Organism: Brevundimonas vancanneytii. Proteins placed by automatic annotation (unreviewed entries).

Member: tRNA (guanine(46)-N(7))-methyltransferase (EC 2.1.1.33). Genes: trmB (NCTC9239_03165, A0A4P1KGJ3)
  guanosine(46) in tRNA + S-adenosyl-L-methionine = N(7)-methylguanosine(46) in tRNA + S-adenosyl-L-homocysteine [RHEA:42708]

Pathway: N(7)-methylguanine-tRNA biosynthesis (trna modification) in Brevundimonas vancanneytii.
